Organism: Glycine max. PlantSEED functional roles with their genes and reactions; genes were assigned by protein similarity to curated Arabidopsis enzymes.

Callose synthase (EC 2.4.1.34)
  genes: Glyma.06G173500.1, Glyma.04G192300.1, Glyma.15G245800.1, Glyma.13G261000.1, Glyma.08G361500.1, Glyma.18G300200.1, Glyma.20G244800.1, Glyma.13G239300.1, Glyma.15G074000.1, Glyma.20G244900.1, Glyma.10G295100.1, Glyma.12G113300.1, Glyma.06G292500.1, Glyma.13G297100.1, Glyma.15G268800.1, Glyma.08G157400.1, Glyma.08G308200.1, Glyma.18G109100.1, Glyma.08G308700.1, Glyma.18G107900.1
  UDP => UDP-GLUCOSE

PlantSEED subsystem: Callose biosynthesis.
Class: Cell wall
MetaCyc pathways covered: 1,3-β-D-glucan biosynthesis